Organism: Opisthorchis felineus. Proteins placed by automatic annotation (unreviewed entries).

Sub-pathway: CTP from cytidine
Step 1 of 3: uridine/cytidine kinase (EC 2.7.1.48). Genes: CRM22_004432 (A0A4S2LX38)
  uridine + ATP = UMP + ADP + H(+) [RHEA:16825]
  cytidine + ATP = CMP + ADP + H(+) [RHEA:24674]
Step 1 of 3: uridine/cytidine kinase (EC 2.7.1.48). Genes: CRM22_001689 (A0A4S2M9J3)
  cytidine + ATP = CMP + ADP + H(+) [RHEA:24674]
  uridine + ATP = UMP + ADP + H(+) [RHEA:16825]

Not placed at a step:
Other members. Genes: CRM22_004432 (A0A4S2LW90)

Pathway: CTP biosynthesis via salvage pathway (pyrimidine metabolism) in Opisthorchis felineus.
